Glycerophospholipid metabolism in Streptococcus downei F0415 (part 1 of 2)
Subsystem of AGORA2 Streptococcus downei F0415, a genome-scale metabolic model of Streptococcus downei F0415, version 2.01. It holds 158 reactions and 17 genes.

reaction | equation | compartment | EC | gene rule | PMID
14-methyl-hexa-decanoyl-ACP[acyl-carrier-protein] transferase | 14-methyl-hexa-decanoyl-ACP + CoA ⇌ acyl carrier protein + fa12coa,Anteiso-C17:0 CoA Anteisoheptadecanoyl-CoA | cytosol | 2.3.1.180 | Streptococcus_downei_F0415__.RAST.CDS.807 or Streptococcus_downei_F0415__.RAST.CDS.808 or Streptococcus_downei_F0415__.RAST.CDS.1072 | -
2-methylbutanoyl-CoA[acyl-carrier-protein] transferase | 2-methylbutanoyl-CoA(4-) + acyl carrier protein ⇌ 2-methylbutanoyl-ACP,2-methylbutyryl-ACP + CoA | cytosol | 2.3.1.180 | Streptococcus_downei_F0415__.RAST.CDS.1072 or Streptococcus_downei_F0415__.RAST.CDS.807 or Streptococcus_downei_F0415__.RAST.CDS.808 | -
12-methyl-tetra-decanoyl-ACP[acyl-carrier-protein] transferase | 12-methyl-tetra-decanoyl-ACP + CoA ⇌ acyl carrier protein + fa4coa,Anteiso-C15:0 CoA Anteisopentadecanoyl-CoA | cytosol | 2.3.1.180 | Streptococcus_downei_F0415__.RAST.CDS.808 or Streptococcus_downei_F0415__.RAST.CDS.807 or Streptococcus_downei_F0415__.RAST.CDS.1072 | -
2-methylpropionyl-CoA[acyl-carrier-protein] transferase | acyl carrier protein + isobutyryl-CoA(4-) ⇌ 2-methylpropionyl-ACP,isobutyryl-ACP + CoA | cytosol | 2.3.1.180 | Streptococcus_downei_F0415__.RAST.CDS.1072 or Streptococcus_downei_F0415__.RAST.CDS.807 or Streptococcus_downei_F0415__.RAST.CDS.808 | -
14-methyl-pentadecanoyl-ACP[acyl-carrier-protein] transferase | 14-methyl-pentadecanoyl-ACP + CoA ⇌ acyl carrier protein + fa6coa,Iso-C16:0 CoA Isohexadecanoyl-CoA | cytosol | 2.3.1.180 | Streptococcus_downei_F0415__.RAST.CDS.1072 or Streptococcus_downei_F0415__.RAST.CDS.808 or Streptococcus_downei_F0415__.RAST.CDS.807 | -
15-methyl-hexa-decanoyl-ACP[acyl-carrier-protein] transferase | 15-methyl-hexa-decanoyl-ACP + CoA ⇌ acyl carrier protein + fa11coa, Iso-C17:0 CoA Isoheptadecanoyl-CoA | cytosol | 2.3.1.180 | Streptococcus_downei_F0415__.RAST.CDS.808 or Streptococcus_downei_F0415__.RAST.CDS.807 or Streptococcus_downei_F0415__.RAST.CDS.1072 | -
13-methyl-tetra-decanoyl-ACP[acyl-carrier-protein] transferase | 13-methyl-tetra-decanoyl-ACP + CoA ⇌ acyl carrier protein + fa3coa,Iso-C15:0 CoA Isopentadecanoyl-CoA | cytosol | 2.3.1.180 | Streptococcus_downei_F0415__.RAST.CDS.807 or Streptococcus_downei_F0415__.RAST.CDS.808 or Streptococcus_downei_F0415__.RAST.CDS.1072 | -
12-methyl-tridecanoyl-ACP[acyl-carrier-protein] transferase | 12-methyl-tridecanoyl-ACP + CoA ⇌ acyl carrier protein + fa1coa,Iso-C14:0 CoA Isotetradecanoyl-CoA | cytosol | 2.3.1.180 | Streptococcus_downei_F0415__.RAST.CDS.1072 or Streptococcus_downei_F0415__.RAST.CDS.808 or Streptococcus_downei_F0415__.RAST.CDS.807 | -
3-methylbutanoyl-CoA[acyl-carrier-protein] transferase | acyl carrier protein + Isovaleryl-CoA ⇌ 3-methylbutanoyl-ACP,isovaleryl-ACP + CoA | cytosol | 2.3.1.180 | Streptococcus_downei_F0415__.RAST.CDS.807 or Streptococcus_downei_F0415__.RAST.CDS.808 or Streptococcus_downei_F0415__.RAST.CDS.1072 | -
hexadecanoyl-ACP[acyl-carrier-protein] transferase | CoA + Palmitoyl-ACP (n-C16:0ACP) ⇌ acyl carrier protein + Palmitoyl-CoA (n-C16:0CoA) | cytosol | 2.3.1.180 | Streptococcus_downei_F0415__.RAST.CDS.1072 or Streptococcus_downei_F0415__.RAST.CDS.807 or Streptococcus_downei_F0415__.RAST.CDS.808 | -
stearyl-ACP[acyl-carrier-protein] transferase | CoA + Octadecanoyl-ACP (n-C18:0ACP) ⇌ acyl carrier protein + Stearoyl-CoA (n-C18:0CoA) | cytosol | 2.3.1.180 | Streptococcus_downei_F0415__.RAST.CDS.1072 or Streptococcus_downei_F0415__.RAST.CDS.808 or Streptococcus_downei_F0415__.RAST.CDS.807 | -
tetradecanoyl-ACP[acyl-carrier-protein] transferase | CoA + Myristoyl-ACP (n-C14:0ACP) ⇌ acyl carrier protein + Tetradecanoyl-CoA (n-C14:0CoA) | cytosol | 2.3.1.180 | Streptococcus_downei_F0415__.RAST.CDS.1072 or Streptococcus_downei_F0415__.RAST.CDS.807 or Streptococcus_downei_F0415__.RAST.CDS.808 | -
myristoyl-1-acylglycerol-3-phosphate O-acyltransferase | 1-tetradecanoyl-sn-glycerol 3-phosphate + Tetradecanoyl-CoA (n-C14:0CoA) → CoA + 1,2-ditetradecanoyl-sn-glycerol 3-phosphate | cytosol | 2.3.1.51 | Streptococcus_downei_F0415__.RAST.CDS.376 | -
CDP-diacylglycerol synthetase (n-C14:0) | CTP + H+ + 1,2-ditetradecanoyl-sn-glycerol 3-phosphate → CDP-1,2-ditetradecanoylglycerol + Diphosphate | cytosol | 2.7.7.41 | Streptococcus_downei_F0415__.RAST.CDS.2198 or Streptococcus_downei_F0415__.RAST.CDS.1467 | -
Phosphatidylglycerol synthase (n-C14:0) | CDP-1,2-ditetradecanoylglycerol + Glycerol 3-phosphate → CMP + H+ + Phosphatidylglycerophosphate (ditetradecanoyl, n-C14:0) | cytosol | 2.7.8.5 | Streptococcus_downei_F0415__.RAST.CDS.725 | -
phosphatidylglycerol phosphate phosphatase (n-C14:0) | H2O + Phosphatidylglycerophosphate (ditetradecanoyl, n-C14:0) → Phosphatidylglycerol (ditetradecanoyl, n-C14:0) + phosphate | cytosol | 3.1.3.27 | Streptococcus_downei_F0415__.RAST.CDS.1234 | -
myristoyl-cardiolipin synthase | 2 Phosphatidylglycerol (ditetradecanoyl, n-C14:0) ⇌ cardiolipin (tetratetradecanoyl, n-C14:0) + Glycerol | cytosol | 2.7.8.- | Streptococcus_downei_F0415__.RAST.CDS.1208 | -
palmitoyl-cardiolipin synthase | 2 Phosphatidylglycerol (dihexadecanoyl, n-C16:0) ⇌ cardiolipin (tetrahexadecanoyl, n-C16:0) + Glycerol | cytosol | 2.7.8.- | Streptococcus_downei_F0415__.RAST.CDS.1208 | -
stearoyl-cardiolipin synthase | 2 Phosphatidylglycerol (dioctadecanoyl, n-C18:0) ⇌ cardiolipin (tetraoctadecanoyl, n-C18:0) + Glycerol | cytosol | 2.7.8.- | Streptococcus_downei_F0415__.RAST.CDS.1208 | -
anteisopentadecanoyl-cardiolipin synthase | 2 Phosphatidylglycerol (12-methyl-tetradecanoyl, anteiso-C15) ⇌ cardiolipin (12-methyl-tetradecanoyl, anteiso-C15) + Glycerol | cytosol | 2.7.8.- | Streptococcus_downei_F0415__.RAST.CDS.1208 | -
anteisoheptadecanoyl-cardiolipin synthase | 2 Phosphatidylglycerol (14-methyl-hexadecanoyl, anteiso-C17) ⇌ cardiolipin (14-methyl-hexadecanoyl, anteiso-C17) + Glycerol | cytosol | 2.7.8.- | Streptococcus_downei_F0415__.RAST.CDS.1208 | -
isotetradecanoyl-cardiolipin synthase | 2 Phosphatidylglycerol (12-methyltridecanoyl, iso-C14) ⇌ cardiolipin (12-methyl-tridecanoyl, iso-C14) + Glycerol | cytosol | 2.7.8.- | Streptococcus_downei_F0415__.RAST.CDS.1208 | -
isopentadecanoyl-cardiolipin synthase | 2 Phosphatidylglycerol (13-methyltetradecanoyl, iso-C15) ⇌ cardiolipin (13-methyl-tetradecanoyl, iso-C15) + Glycerol | cytosol | 2.7.8.- | Streptococcus_downei_F0415__.RAST.CDS.1208 | -
isohexadecanoyl-cardiolipin synthase | 2 Phosphatidylglycerol (14-methylpentadecanoyl, iso-C16) ⇌ cardiolipin (14-methyl-pentadecanoyl, iso-C16) + Glycerol | cytosol | 2.7.8.- | Streptococcus_downei_F0415__.RAST.CDS.1208 | -
isoheptadecanoyl-cardiolipin synthase | 2 Phosphatidylglycerol (15-methyl-hexadecanoyl, iso-C17) ⇌ cardiolipin (15-methyl-hexadecanoyl, iso-C17) + Glycerol | cytosol | 2.7.8.- | Streptococcus_downei_F0415__.RAST.CDS.1208 | -
Glycerol dehydrogenase | Glycerol + NAD+ → glycerone + H+ + NADH | cytosol | 1.1.1.6 | Streptococcus_downei_F0415__.RAST.CDS.1853 | -
stearoyl-1-acylglycerol-3-phosphate O-acyltransferase | 1-octadecanoyl-sn-glycerol 3-phosphate + Stearoyl-CoA (n-C18:0CoA) → CoA + 1,2-dioctadecanoyl-sn-glycerol 3-phosphate | cytosol | 2.3.1.51 | Streptococcus_downei_F0415__.RAST.CDS.376 | -
CDP-diacylglycerol synthetase (n-C18:0) | CTP + H+ + 1,2-dioctadecanoyl-sn-glycerol 3-phosphate → CDP-1,2-dioctadecanoylglycerol + Diphosphate | cytosol | 2.7.7.41 | Streptococcus_downei_F0415__.RAST.CDS.2198 or Streptococcus_downei_F0415__.RAST.CDS.1467 | -
Phosphatidylglycerol synthase (n-C18:0) | CDP-1,2-dioctadecanoylglycerol + Glycerol 3-phosphate → CMP + H+ + Phosphatidylglycerophosphate (dioctadecanoyl, n-C18:0) | cytosol | 2.7.8.5 | Streptococcus_downei_F0415__.RAST.CDS.725 | -
phosphatidylglycerol phosphate phosphatase (n-C18:0) | H2O + Phosphatidylglycerophosphate (dioctadecanoyl, n-C18:0) → Phosphatidylglycerol (dioctadecanoyl, n-C18:0) + phosphate | cytosol | 3.1.3.27 | Streptococcus_downei_F0415__.RAST.CDS.1234 | -
Phosphatidylserine syntase (n-C18:0) | CDP-1,2-dioctadecanoylglycerol + L-serine → CMP + H+ + phosphatidylserine (dioctadecanoyl, n-C18:0) | cytosol | 2.7.8.8 | - | -
Phosphatidylserine decarboxylase (n-C18:0) | H+ + phosphatidylserine (dioctadecanoyl, n-C18:0) → CO2 + phosphatidylethanolamine (dioctadecanoyl, n-C18:0) | cytosol | 4.1.1.65 | - | -
palmitoyl-1-acylglycerol-3-phosphate O-acyltransferase | 1-hexadecanoyl-sn-glycerol 3-phosphate + Palmitoyl-CoA (n-C16:0CoA) → CoA + 1,2-dihexadecanoyl-sn-glycerol 3-phosphate | cytosol | 2.3.1.51 | Streptococcus_downei_F0415__.RAST.CDS.376 | -
CDP-diacylglycerol synthetase (n-C16:0) | CTP + H+ + 1,2-dihexadecanoyl-sn-glycerol 3-phosphate → CDP-1,2-dihexadecanoylglycerol + Diphosphate | cytosol | 2.7.7.41 | Streptococcus_downei_F0415__.RAST.CDS.1467 or Streptococcus_downei_F0415__.RAST.CDS.2198 | -
Phosphatidylglycerol synthase (n-C16:0) | CDP-1,2-dihexadecanoylglycerol + Glycerol 3-phosphate → CMP + H+ + Phosphatidylglycerophosphate (dihexadecanoyl, n-C16:0) | cytosol | 2.7.8.5 | Streptococcus_downei_F0415__.RAST.CDS.725 | -
phosphatidylglycerol phosphate phosphatase (n-C16:0) | H2O + Phosphatidylglycerophosphate (dihexadecanoyl, n-C16:0) → Phosphatidylglycerol (dihexadecanoyl, n-C16:0) + phosphate | cytosol | 3.1.3.27 | Streptococcus_downei_F0415__.RAST.CDS.1234 | -
isotetradecanoyl-1-acylglycerol-3-phosphate O-acyltransferase | 1-isotetradecanoyl-sn-glycerol 3-phosphate (12-methyl-tridecanoyl, iso-C14) + fa1coa,Iso-C14:0 CoA Isotetradecanoyl-CoA → CoA + H+ + 1,2-diisotetradecanoyl-sn-glycerol 3-phosphate (12-methyl-tridecanoyl, iso-C14) | cytosol | 2.3.1.51 | Streptococcus_downei_F0415__.RAST.CDS.376 | -
isotetradecanoyl-phosphatidate cytidylyltransferase | CTP + H+ + 1,2-diisotetradecanoyl-sn-glycerol 3-phosphate (12-methyl-tridecanoyl, iso-C14) → CDP-1,2-diisotetradecanoylglycerol (12-methyl-tridecanoyl, iso-C14) + Diphosphate | cytosol | 2.7.7.41 | Streptococcus_downei_F0415__.RAST.CDS.2198 or Streptococcus_downei_F0415__.RAST.CDS.1467 | -
isotetradecanoyl-CDPdiacylglycerolsn-glycerol-3-phosphate 3-phosphatidyltransferase | CDP-1,2-diisotetradecanoylglycerol (12-methyl-tridecanoyl, iso-C14) + Glycerol 3-phosphate → CMP + H+ + Phosphatidylglycerophosphate (12-methyltridecanoyl, iso-C14) | cytosol | 2.7.8.5 | Streptococcus_downei_F0415__.RAST.CDS.725 | -
isotetradecanoyl-Phosphatidylglycerophosphate phosphohydrolase | H2O + Phosphatidylglycerophosphate (12-methyltridecanoyl, iso-C14) → Phosphatidylglycerol (12-methyltridecanoyl, iso-C14) + phosphate | cytosol | 3.1.3.27 | Streptococcus_downei_F0415__.RAST.CDS.1234 | -
isotetradecanoyl-glycerol-3-phosphate O-acyltransferase | Glycerol 3-phosphate + H+ + fa1coa,Iso-C14:0 CoA Isotetradecanoyl-CoA → 1-isotetradecanoyl-sn-glycerol 3-phosphate (12-methyl-tridecanoyl, iso-C14) + CoA | cytosol | 2.3.1.15 | Streptococcus_downei_F0415__.RAST.CDS.2292 and Streptococcus_downei_F0415__.RAST.CDS.1764 | -
isopentadecanoyl-1-acylglycerol-3-phosphate O-acyltransferase | 1-isopentadecanoyl-sn-glycerol 3-phosphate (13-methyl-tetradecanoyl, iso-C15) + fa3coa,Iso-C15:0 CoA Isopentadecanoyl-CoA → CoA + H+ + 1,2-diisopentadecanoyl-sn-glycerol 3-phosphate (13-methyl-tetradecanoyl, iso-C15) | cytosol | 2.3.1.51 | Streptococcus_downei_F0415__.RAST.CDS.376 | -
isopentadecanoyl-phosphatidate cytidylyltransferase | CTP + H+ + 1,2-diisopentadecanoyl-sn-glycerol 3-phosphate (13-methyl-tetradecanoyl, iso-C15) → CDP-1,2-diisopentadecanoylglycerol (13-methyl-tetradecanoyl, iso-C15) + Diphosphate | cytosol | 2.7.7.41 | Streptococcus_downei_F0415__.RAST.CDS.1467 or Streptococcus_downei_F0415__.RAST.CDS.2198 | -
isopentadecanoyl-CDPdiacylglycerolsn-glycerol-3-phosphate 3-phosphatidyltransferase | CDP-1,2-diisopentadecanoylglycerol (13-methyl-tetradecanoyl, iso-C15) + Glycerol 3-phosphate → CMP + H+ + Phosphatidylglycerophosphate (13-methyltetradecanoyl, iso-C15) | cytosol | 2.7.8.5 | Streptococcus_downei_F0415__.RAST.CDS.725 | -
isopentadecanoyl-Phosphatidylglycerophosphate phosphohydrolase | H2O + Phosphatidylglycerophosphate (13-methyltetradecanoyl, iso-C15) → Phosphatidylglycerol (13-methyltetradecanoyl, iso-C15) + phosphate | cytosol | 3.1.3.27 | Streptococcus_downei_F0415__.RAST.CDS.1234 | -
isopentadecanoyl-glycerol-3-phosphate O-acyltransferase | Glycerol 3-phosphate + H+ + fa3coa,Iso-C15:0 CoA Isopentadecanoyl-CoA → 1-isopentadecanoyl-sn-glycerol 3-phosphate (13-methyl-tetradecanoyl, iso-C15) + CoA | cytosol | 2.3.1.15 | Streptococcus_downei_F0415__.RAST.CDS.2292 and Streptococcus_downei_F0415__.RAST.CDS.1764 | -
isoheptadecanoyl-1-acylglycerol-3-phosphate O-acyltransferase | 1-isoheptadecanoyl-sn-glycerol 3-phosphate (15-methyl-hexadecanoyl, iso-C17) + fa11coa, Iso-C17:0 CoA Isoheptadecanoyl-CoA → CoA + 1,2-diisoheptadecanoyl-sn-glycerol 3-phosphate (15-methyl-hexadecanoyl, iso-C17) | cytosol | 2.3.1.51 | Streptococcus_downei_F0415__.RAST.CDS.376 | -
isoheptadecanoyl-phosphatidate cytidylyltransferase | CTP + H+ + 1,2-diisoheptadecanoyl-sn-glycerol 3-phosphate (15-methyl-hexadecanoyl, iso-C17) → CDP-1,2-diisoheptadecanoylglycerol (15-methyl-hexadecanoyl, iso-C17) + Diphosphate | cytosol | 2.7.7.41 | Streptococcus_downei_F0415__.RAST.CDS.1467 or Streptococcus_downei_F0415__.RAST.CDS.2198 | -
isoheptadecanoyl-CDPdiacylglycerolsn-glycerol-3-phosphate 3-phosphatidyltransferase | CDP-1,2-diisoheptadecanoylglycerol (15-methyl-hexadecanoyl, iso-C17) + Glycerol 3-phosphate → CMP + H+ + Phosphatidylglycerophosphate (15-methyl-hexadecanoyl, iso-C17) | cytosol | 2.7.8.5 | Streptococcus_downei_F0415__.RAST.CDS.725 | -
isoheptadecanoyl-Phosphatidylglycerophosphate phosphohydrolase | H2O + Phosphatidylglycerophosphate (15-methyl-hexadecanoyl, iso-C17) → Phosphatidylglycerol (15-methyl-hexadecanoyl, iso-C17) + phosphate | cytosol | 3.1.3.27 | Streptococcus_downei_F0415__.RAST.CDS.1234 | -
isoheptadecanoyl-CDPdiacylglycerol-serine O-phosphatidyltransferase | CDP-1,2-diisoheptadecanoylglycerol (15-methyl-hexadecanoyl, iso-C17) + L-serine → CMP + H+ + Phosphatidylserine (15-methyl-hexadecanoyl, iso-C17) | cytosol | 2.7.8.8 | - | -
isoheptadecanoyl-phosphatidylserine decarboxylase | H+ + Phosphatidylserine (15-methyl-hexadecanoyl, iso-C17) → CO2 + Phosphatidylethanolamine (15-methyl-hexadecanoyl, iso-C17) | cytosol | 4.1.1.65 | - | -
isoheptadecanoyl-glycerol-3-phosphate O-acyltransferase | Glycerol 3-phosphate + fa11coa, Iso-C17:0 CoA Isoheptadecanoyl-CoA → 1-isoheptadecanoyl-sn-glycerol 3-phosphate (15-methyl-hexadecanoyl, iso-C17) + CoA | cytosol | 2.3.1.15 | Streptococcus_downei_F0415__.RAST.CDS.1764 and Streptococcus_downei_F0415__.RAST.CDS.2292 | -
isohexadecanoyl-1-acylglycerol-3-phosphate O-acyltransferase | 1-isohexadecanoyl-sn-glycerol 3-phosphate (14-methyl-pentadecanoyl, iso-C16) + fa6coa,Iso-C16:0 CoA Isohexadecanoyl-CoA → CoA + H+ + 1,2-diisohexadecanoyl-sn-glycerol 3-phosphate (14-methyl-pentadecanoyl, iso-C16) | cytosol | 2.3.1.51 | Streptococcus_downei_F0415__.RAST.CDS.376 | -
isohexadecanoyl-phosphatidate cytidylyltransferase | CTP + H+ + 1,2-diisohexadecanoyl-sn-glycerol 3-phosphate (14-methyl-pentadecanoyl, iso-C16) → CDP-1,2-diisohexadecanoylglycerol (14-methyl-pentadecanoyl, iso-C16) + Diphosphate | cytosol | 2.7.7.41 | Streptococcus_downei_F0415__.RAST.CDS.1467 or Streptococcus_downei_F0415__.RAST.CDS.2198 | -
isohexadecanoyl-CDPdiacylglycerolsn-glycerol-3-phosphate 3-phosphatidyltransferase | CDP-1,2-diisohexadecanoylglycerol (14-methyl-pentadecanoyl, iso-C16) + Glycerol 3-phosphate → CMP + H+ + Phosphatidylglycerophosphate (14-methylpentadecanoyl, iso-C16) | cytosol | 2.7.8.5 | Streptococcus_downei_F0415__.RAST.CDS.725 | -
isohexadecanoyl-Phosphatidylglycerophosphate phosphohydrolase | H2O + Phosphatidylglycerophosphate (14-methylpentadecanoyl, iso-C16) → Phosphatidylglycerol (14-methylpentadecanoyl, iso-C16) + phosphate | cytosol | 3.1.3.27 | Streptococcus_downei_F0415__.RAST.CDS.1234 | -
isohexadecanoyl-glycerol-3-phosphate O-acyltransferase | Glycerol 3-phosphate + H+ + fa6coa,Iso-C16:0 CoA Isohexadecanoyl-CoA → 1-isohexadecanoyl-sn-glycerol 3-phosphate (14-methyl-pentadecanoyl, iso-C16) + CoA | cytosol | 2.3.1.15 | Streptococcus_downei_F0415__.RAST.CDS.2292 and Streptococcus_downei_F0415__.RAST.CDS.1764 | -
anteisopentadecanoyl-1-acylglycerol-3-phosphate O-acyltransferase | 1-anteisopentadecanoyl-sn-glycerol 3-phosphate (12-methyl-tetradecanoyl, anteiso-C15) + fa4coa,Anteiso-C15:0 CoA Anteisopentadecanoyl-CoA → CoA + H+ + 1,2-dianteisopentadecanoyl-sn-glycerol 3-phosphate (12-methyl-tetradecanoyl, anteiso-C15) | cytosol | 2.3.1.51 | Streptococcus_downei_F0415__.RAST.CDS.376 | -
anteisopentadecanoyl-phosphatidate cytidylyltransferase | CTP + H+ + 1,2-dianteisopentadecanoyl-sn-glycerol 3-phosphate (12-methyl-tetradecanoyl, anteiso-C15) → CDP-1,2-dianteisopentadecanoylglycerol (12-methyl-tetradecanoyl, anteiso-C15) + Diphosphate | cytosol | 2.7.7.41 | Streptococcus_downei_F0415__.RAST.CDS.2198 or Streptococcus_downei_F0415__.RAST.CDS.1467 | -
anteisopentadecanoyl-CDPdiacylglycerolsn-glycerol-3-phosphate 3-phosphatidyltransferase | CDP-1,2-dianteisopentadecanoylglycerol (12-methyl-tetradecanoyl, anteiso-C15) + Glycerol 3-phosphate → CMP + H+ + Phosphatidylglycerophosphate (12-methyl-tetradecanoyl, anteiso-C15) | cytosol | 2.7.8.5 | Streptococcus_downei_F0415__.RAST.CDS.725 | -
anteisopentadecanoyl-Phosphatidylglycerophosphate phosphohydrolase | H2O + Phosphatidylglycerophosphate (12-methyl-tetradecanoyl, anteiso-C15) → Phosphatidylglycerol (12-methyl-tetradecanoyl, anteiso-C15) + phosphate | cytosol | 3.1.3.27 | Streptococcus_downei_F0415__.RAST.CDS.1234 | -
anteisopentadecanoyl-glycerol-3-phosphate O-acyltransferase | fa4coa,Anteiso-C15:0 CoA Anteisopentadecanoyl-CoA + Glycerol 3-phosphate + H+ → 1-anteisopentadecanoyl-sn-glycerol 3-phosphate (12-methyl-tetradecanoyl, anteiso-C15) + CoA | cytosol | 2.3.1.15 | Streptococcus_downei_F0415__.RAST.CDS.2292 and Streptococcus_downei_F0415__.RAST.CDS.1764 | -
anteisoheptadecanoyl-1-acylglycerol-3-phosphate O-acyltransferase | 1-anteisoheptadecanoyl-sn-glycerol 3-phosphate (14-methyl-hexadecanoyl, anteiso-C17) + fa12coa,Anteiso-C17:0 CoA Anteisoheptadecanoyl-CoA → CoA + 1,2-dianteisoheptadecanoyl-sn-glycerol 3-phosphate (14-methyl-hexadecanoyl, anteiso-C17) | cytosol | 2.3.1.51 | Streptococcus_downei_F0415__.RAST.CDS.376 | -
anteisoheptadecanoyl-phosphatidate cytidylyltransferase | CTP + H+ + 1,2-dianteisoheptadecanoyl-sn-glycerol 3-phosphate (14-methyl-hexadecanoyl, anteiso-C17) → CDP-1,2-dianteisoheptadecanoylglycerol (14-methyl-hexadecanoyl, anteiso-C17) + Diphosphate | cytosol | 2.7.7.41 | Streptococcus_downei_F0415__.RAST.CDS.1467 or Streptococcus_downei_F0415__.RAST.CDS.2198 | -
anteisoheptadecanoyl-CDPdiacylglycerolsn-glycerol-3-phosphate 3-phosphatidyltransferase | CDP-1,2-dianteisoheptadecanoylglycerol (14-methyl-hexadecanoyl, anteiso-C17) + Glycerol 3-phosphate → CMP + H+ + Phosphatidylglycerophosphate (14-methyl-hexadecanoyl, anteiso-C17) | cytosol | 2.7.8.5 | Streptococcus_downei_F0415__.RAST.CDS.725 | -
anteisoheptadecanoyl-Phosphatidylglycerophosphate phosphohydrolase | H2O + Phosphatidylglycerophosphate (14-methyl-hexadecanoyl, anteiso-C17) → Phosphatidylglycerol (14-methyl-hexadecanoyl, anteiso-C17) + phosphate | cytosol | 3.1.3.27 | Streptococcus_downei_F0415__.RAST.CDS.1234 | -
anteisoheptadecanoyl-CDPdiacylglycerol-serine O-phosphatidyltransferase | CDP-1,2-dianteisoheptadecanoylglycerol (14-methyl-hexadecanoyl, anteiso-C17) + L-serine → CMP + H+ + Phosphatidylserine (14-methyl-hexadecanoyl, anteiso-C17) | cytosol | 2.7.8.8 | - | -
anteisoheptadecanoyl-phosphatidylserine decarboxylase | H+ + Phosphatidylserine (14-methyl-hexadecanoyl, anteiso-C17) → CO2 + Phosphatidylethanolamine (14-methyl-hexadecanoyl, anteiso-C17) | cytosol | 4.1.1.65 | - | -
anteisoheptadecanoyl-glycerol-3-phosphate O-acyltransferase | fa12coa,Anteiso-C17:0 CoA Anteisoheptadecanoyl-CoA + Glycerol 3-phosphate → 1-anteisoheptadecanoyl-sn-glycerol 3-phosphate (14-methyl-hexadecanoyl, anteiso-C17) + CoA | cytosol | 2.3.1.15 | Streptococcus_downei_F0415__.RAST.CDS.1764 and Streptococcus_downei_F0415__.RAST.CDS.2292 | -
apolipoprotein N acyl transferase | Acetyl-CoA + H2O + 2,3,4,5-Tetrahydrodipicolinate ⇌ N Acetyl L 2 amino 6 oxopimelate + CoA | cytosol | 2.3.1.- | Streptococcus_downei_F0415__.RAST.CDS.2244 | -
diacylglycerol kinase (n-C12:0) | 1,2-Diacyl-sn-glycerol (didodecanoyl, n-C12:0) + ATP → ADP + H+ + 1,2-didodecanoyl-sn-glycerol 3-phosphate | cytosol | 2.7.1.107 | Streptococcus_downei_F0415__.RAST.CDS.2129 | -
CDP-diacylglycerol synthetase (n-C12:0) | CTP + H+ + 1,2-didodecanoyl-sn-glycerol 3-phosphate → CDP-1,2-didodecanoylglycerol + Diphosphate | cytosol | 2.7.7.41 | Streptococcus_downei_F0415__.RAST.CDS.1467 or Streptococcus_downei_F0415__.RAST.CDS.2198 | -
Phosphatidylglycerol synthase (n-C12:0) | CDP-1,2-didodecanoylglycerol + Glycerol 3-phosphate → CMP + H+ + Phosphatidylglycerophosphate (didodecanoyl, n-C12:0) | cytosol | 2.7.8.5 | Streptococcus_downei_F0415__.RAST.CDS.725 | -